# DNA damage response > nonhomologous end-joining (NHEJ) repair > DNA ligase (LIG6)

Organism: Cenchrus purpureus
Source: MapMan bin assignment (PLAZA 5.0)

Genes assigned to this bin (2):
- GWHGAORA032046
- GWHGAORA044376

Identifier: 14.4.5
Parent bin: DNA damage response > nonhomologous end-joining (NHEJ) repair
